A KEGG organism pathway
Organism: Nonlabens tegetincola (Prokaryotes > Bacteria > Bacteroidota > Nonlabens)
Genes are placed on KEGG's reference pathway by orthology. The organism may not use every step.
Only part of this genome's gene assignments is listed here.

Interactions and regulation (reference wiring, genes placed by orthology)
Cobamide coenzyme activates BST91_05220 [MUT]/BST91_05225 [MUT].

Genes
BST91_05220: methylmalonyl-CoA mutase [K01847; EC 5.4.99.2]
BST91_05225: methylmalonyl-CoA mutase [K01847; EC 5.4.99.2]

The pathway described above: Cobalamin transport and metabolism - Nonlabens tegetincola
KEGG pathway nsd04980
Class: Organismal Systems > Digestive system
